MapMan bin: Carbohydrate metabolism > starch metabolism > degradation > maltose metabolism
Species: Aquilegia oxysepala
Database: MapMan bin assignment (PLAZA 5.0)
Identifier: 3.2.3.5
Parent bin: Carbohydrate metabolism > starch metabolism > degradation
Child terms with annotated genes: Carbohydrate metabolism > starch metabolism > degradation > maltose metabolism > cytosolic glucanotransferase (DPE2) (1); Carbohydrate metabolism > starch metabolism > degradation > maltose metabolism > cytosolic alpha-glucan phosphorylase (1)

Carbohydrate metabolism > starch metabolism > degradation > maltose metabolism > cytosolic glucanotransferase (DPE2) (1):
Aqoxy1G00050

Carbohydrate metabolism > starch metabolism > degradation > maltose metabolism > cytosolic alpha-glucan phosphorylase (1):
Aqoxy1G00717
